RNA biosynthesis > organelle machinery > RNA polymerase activities > plastid-encoded RNA polymerase (PEP) complex > regulatory co-factor components > component TAC7
Zostera marina, MapMan bin assignment (PLAZA 5.0)

Identifier: 15.6.1.2.3.2
Parent bin: RNA biosynthesis > organelle machinery > RNA polymerase activities > plastid-encoded RNA polymerase (PEP) complex > regulatory co-factor components

Genes assigned to this bin (1):
- Zosma05g11890
